Hydrogen sulfide biosynthesis in Brucella tritici

Class: Sulfur metabolism. Proteins placed by automatic annotation (unreviewed entries).

Sub-pathway: sulfite from sulfate
Step 1 of 3: sulfate adenylyltransferase (EC 2.7.7.4). Genes: cysD (F9K91_04425, A0A833FRF8)
  sulfate + ATP + H(+) = adenosine 5'-phosphosulfate + diphosphate [RHEA:18133]
Step 1 of 3: sulfate adenylyltransferase (EC 2.7.7.4); adenylyl-sulfate kinase (EC 2.7.1.25). Genes: cysN (F9K91_04430, A0A6L3YLI7)
  sulfate + ATP + H(+) = adenosine 5'-phosphosulfate + diphosphate [RHEA:18133]
  adenosine 5'-phosphosulfate + ATP = 3'-phosphoadenylyl sulfate + ADP + H(+) [RHEA:24152]
